MapMan bin: Coenzyme metabolism > iron-sulfur cluster assembly machinery > mitochondrial ISC system > export machinery > transport protein (ATM)
Species: Manihot esculenta
Database: MapMan bin assignment (MapMan store resource 540)
Identifier: 7.11.2.3.1
Parent bin: Coenzyme metabolism > iron-sulfur cluster assembly machinery > mitochondrial ISC system > export machinery

Genes assigned to this bin (1):
- manes.02g208900
